One subsystem of KBase model GCF_000759535.1, a genome-scale metabolic model of Pseudomonas cremoricolorata: 15 reactions and 12 genes.
The model file names no subsystems; reactions are grouped by the subsystem or pathway that their identifiers have in BiGG, VMH, KEGG or MetaCyc, so a group may be only a fragment of its pathway.

1. 5,6,7,8-tetrahydrobiopterin:NAD+ oxidoreductase, EC 1.5.1.34, 1.6.99.7
   NADH + H+ + Dihydrobiopterin ⇌ NAD + Tetrahydrobiopterin  (cytosol)
   Genes: LK03_RS20010

2. 5,6,7,8-tetrahydrobiopterin:NADP+ oxidoreductase, EC 1.5.1.34
   NADPH + H+ + Dihydrobiopterin ⇌ NADP + Tetrahydrobiopterin  (cytosol)
   Genes: LK03_RS20010

3. chorismate:L-glutamine aminotransferase, EC 2.6.1.85
   L-Glutamine + Chorismate ⇌ L-Glutamate + ADC  (cytosol)
   Genes: (LK03_RS07495 and LK03_RS01160) or (LK03_RS07495 and LK03_RS01160) or LK03_RS13485

4. 7,8-dihydropteroate:L-glutamate ligase (ADP-forming), EC 6.3.2.12, 6.3.2.17
   ATP + L-Glutamate + Dihydropteroate → ADP + Phosphate + H+ + Dihydrofolate  (cytosol)
   Genes: LK03_RS20355

5. Tetrahydrofolate:L-glutamate gamma-ligase (ADP-forming), EC 6.3.2.17
   ATP + L-Glutamate + Tetrahydrofolate → ADP + Phosphate + H+ + THF-L-glutamate  (cytosol)
   Genes: LK03_RS20355

6. 4-amino-4-deoxychorismate pyruvate-lyase, EC 4.1.3.38
   ADC → Pyruvate + H+ + ABEE  (cytosol)
   Genes: LK03_RS20520

7. 2-amino-4-hydroxy-6-hydroxymethyl-7,8-dihydropteridine-diphosphate:4-aminobenzoate 2-amino-4-hydroxydihydropteridine-6-methenyltransferase, EC 2.5.1.15
   ABEE + 2-Amino-4-hydroxy-6-hydroxymethyl-7-8-dihydropteridinediphosphate → PPi + H+ + Dihydropteroate  (cytosol)
   Genes: LK03_RS02585

8. 2-amino-4-hydroxy-6-hydroxymethyl-7,8-dihydropteridine:4-aminobenzoate 2-amino-4-hydroxydihydropteridine-6-methenyltransferase, EC 2.5.1.15
   ABEE + 6-hydroxymethyl dihydropterin ⇌ H2O + Dihydropteroate  (cytosol)
   Genes: LK03_RS02585

9. GTP 8,9-hydrolase, EC 3.5.4.16
   H2O + GTP → Formamidopyrimidine nucleoside triphosphate  (cytosol)
   Genes: LK03_RS11640 or LK03_RS05795

10. formamidopyrimidine nucleoside triphosphate amidohydrolase, EC 3.5.4.16
   H2O + Formamidopyrimidine nucleoside triphosphate ⇌ Formate + H+ + 2,5-Diaminopyrimidine nucleoside triphosphate  (cytosol)
   Genes: LK03_RS11640 or LK03_RS05795

11. 2,5-Diaminopyrimidine nucleoside triphosphate mutase, EC 3.5.4.16
   2,5-Diaminopyrimidine nucleoside triphosphate ⇌ 2,5-Diamino-6-(5'-triphosphoryl-3',4'-trihydroxy-2'-oxopentyl)- amino-4-oxopyrimidine  (cytosol)
   Genes: LK03_RS11640 or LK03_RS05795

12. 2-Amino-4-hydroxy-6-(erythro-1,2,3-trihydroxypropyl) dihydropteridine triphosphate hydrolase, EC 3.5.4.16
   2,5-Diamino-6-(5'-triphosphoryl-3',4'-trihydroxy-2'-oxopentyl)- amino-4-oxopyrimidine → H2O + 7,8-Dihydroneopterin 3'-triphosphate  (cytosol)
   Genes: LK03_RS11640 or LK03_RS05795

13. 2-Amino-4-hydroxy-6-(erythro-1,2,3-trihydroxypropyl) dihydropteridine triphosphate phosphohydrolase (alkaline optimum), EC 3.1.3.1
   3 H2O + 7,8-Dihydroneopterin 3'-triphosphate → 3 Phosphate + 3 H+ + Dihydroneopterin  (cytosol)

14. 2-amino-4-hydroxy-6-(D-erythro-1,2,3-trihydroxypropyl)-7,8-dihydropteridine glycolaldehyde-lyase, EC 4.1.2.25
   Dihydroneopterin ⇌ Glycolaldehyde + 6-hydroxymethyl dihydropterin  (cytosol)
   Genes: LK03_RS07360

15. ATP:2-amino-4-hydroxy-6-hydroxymethyl-7,8-dihydropteridine 6'-pyrophosphotransferase, EC 2.7.6.3
   ATP + 6-hydroxymethyl dihydropterin ⇌ AMP + H+ + 2-Amino-4-hydroxy-6-hydroxymethyl-7-8-dihydropteridinediphosphate  (cytosol)
   Genes: LK03_RS02495 and LK03_RS07365

Genes: LK03_RS02585, LK03_RS07360, LK03_RS11640, LK03_RS05795, LK03_RS02495, LK03_RS07365, LK03_RS20010, LK03_RS20520, LK03_RS07495, LK03_RS01160, LK03_RS13485, LK03_RS20355

Subsystem: Folate biosynthesis